# Integrated stress response (ISR) signaling pathway - Sediminispirochaeta smaragdinae
KEGG pathway ssm04156
Organism: Sediminispirochaeta smaragdinae (Prokaryotes > Bacteria > Spirochaetota > Sediminispirochaeta)
The steps and any description are KEGG's general ones. This genome's genes are matched to them by orthology.
Class: Cellular Processes > Cell growth and death

[Genes]
* Spirs_0285: Heat shock protein Hsp90 [K04079]
* Spirs_R0009: tRNA-Met [K14230]
* Spirs_R0037: tRNA-Met [K14230]
* Spirs_R0040: tRNA-Met [K14230]
* Spirs_R0054: tRNA-Met [K14230]
* Spirs_1590: Heat shock protein 70 [K04043]
* Spirs_2108: chaperone protein DnaK [K04043]
* Spirs_3198: chaperone protein DnaK [K04043]
* Spirs_3240: chaperonin GroEL [K04077; EC 5.6.1.7]
